Organism: Sorghum bicolor
Source: MapMan bin assignment (PLAZA 5.0)

Genes assigned to this bin (3):
- LOC8064655 (ferrochelatase-1, chloroplastic)
- LOC8085179 (ferrochelatase-1, chloroplastic)
- LOC8064288 (ferrochelatase-2, chloroplastic)

MapMan bin: Coenzyme metabolism > tetrapyrrol biosynthesis > heme biosynthesis and modification > ferrochelatase
Identifier: 7.12.5.1
Parent bin: Coenzyme metabolism > tetrapyrrol biosynthesis > heme biosynthesis and modification
